One subsystem of phaeogem Undaria pinnatifida, a genome-scale metabolic model of Undaria pinnatifida: 5 reactions and 35 genes.

1. 2.4.1.101-RXN
   UDP-N-acetyl-α-D-glucosamine + Man5(GlcNAc)2-[protein] (isomer 5A1,2) -> H+ + Man5(GlcNAc)3-[protein] + UDP  (cytosol)
   Genes: (UNPIN0072CG0180) or (UNPIN1806CG0010)

2. GnTIV
   UDP-N-acetyl-α-D-glucosamine + Man3(GlcNAc)4-[protein] -> a {β-D-GlcNAc-(1→2)-[β-D-GlcNAc-(1→4)]-α-D-Man-(1→3)-[β-D-GlcNAc-(1→2)-α-D-Man-(1→6)]-β-D-Man-(1→4)-β-D-GlcNAc-(1→4)-β-D-GlcNAc}-N-Asn-[protein] + UDP + H+  (cytosol)
   Genes: (UNPIN0529CG0040) or (UNPIN0128CG0260) or (UNPIN0554CG0110 and UNPIN1133CG0040)

3. GnTV
   UDP-N-acetyl-α-D-glucosamine + a {β-D-GlcNAc-(1→2)-[β-D-GlcNAc-(1→4)]-α-D-Man-(1→3)-[β-D-GlcNAc-(1→2)-α-D-Man-(1→6)]-β-D-Man-(1→4)-β-D-GlcNAc-(1→4)-β-D-GlcNAc}-N-Asn-[protein] -> a {β-D-GlcNAc-(1→2)-[β-D-GlcNAc-(1→4)]-α-D-Man-(1→3)-[β-D-GlcNAc-(1→2)-[β-D-GlcNAc-(1→6)]-α-D-Man-(1→6)]-β-D-Man-(1→4)-β-D-GlcNAc-(1→4)-β-D-GlcNAc}-N-Asn-[protein] + H+ + UDP  (cytosol)
   Genes: UNPIN0291CG0200 and UNPIN0895CG0020

4. RXN-19001
   4 UDP-α-D-galactose + a {β-D-GlcNAc-(1→2)-[β-D-GlcNAc-(1→4)]-α-D-Man-(1→3)-[β-D-GlcNAc-(1→2)-[β-D-GlcNAc-(1→6)]-α-D-Man-(1→6)]-β-D-Man-(1→4)-β-D-GlcNAc-(1→4)-β-D-GlcNAc}-N-Asn-[protein] -> 4 UDP + 4 H+ + a {β-D-Gal-(1→4)-β-D-GlcNAc-(1→2)-[β-D-Gal-(1→4)-β-D-GlcNAc-(1→4)]-α-D-Man-(1→3)-[β-D-Gal-(1→4)-β-D-GlcNAc-(1→2)-[β-D-Gal-(1→4)-β-D-GlcNAc-(1→6)]-α-D-Man-(1→6)]-β-D-Man-(1→4)-β-D-GlcNAc-(1→4)-β-D-GlcNAc}-N-Asn-[protein]  (cytosol)
   Genes: (UNPIN0269CG0140 and UNPIN0417CG0020) or (UNPIN0867CG0060)

5. FucT
   GDP-β-L-fucose + Man3(GlcNAc)4-[protein] -> an N4-{β-D-GlcNAc-(1→2)-α-D-Man-(1→3)-[β-D-GlcNAc-(1→2)-α-D-Man-(1→6)]-β-D-Man-(1→4)-β-D-GlcNAc-(1→4)-[α-L-Fuc-(1→6)]-β-D-GlcNAc}-N-Asn-[protein] + GDP + H+  (cytosol)
   Genes: (UNPIN0310CG0060) or (UNPIN0164CG0030) or (UNPIN0030CG0030) or (UNPIN1424CG0040 and UNPIN2796CG0020 and UNPIN0652CG0030 and UNPIN1243CG0010 and UNPIN0016CG0470 and UNPIN0551CG0080 and UNPIN1446CG0010 and UNPIN0551CG0090 and UNPIN0790CG0050 and UNPIN0526CG0030 and UNPIN1243CG0020 and UNPIN1601CG0030 and UNPIN1601CG0020 and UNPIN0244CG0020 and UNPIN1424CG0050) or (UNPIN2233CG0010 and UNPIN0701CG0050 and UNPIN0640CG0010) or (UNPIN0790CG0050) or (UNPIN1243CG0010 and UNPIN0551CG0080 and UNPIN0551CG0090 and UNPIN1243CG0020 and UNPIN0526CG0030 and UNPIN0244CG0020) or (UNPIN1424CG0040 and UNPIN0526CG0030 and UNPIN1601CG0020 and UNPIN2233CG0010 and UNPIN1424CG0050 and UNPIN1243CG0010 and UNPIN0551CG0080 and UNPIN1446CG0010 and UNPIN0551CG0090 and UNPIN0790CG0050 and UNPIN1601CG0030 and UNPIN0883CG0010 and UNPIN0652CG0030 and UNPIN0164CG0030 and UNPIN0016CG0470 and UNPIN0701CG0050 and UNPIN2796CG0020 and UNPIN1243CG0020 and UNPIN0030CG0030 and UNPIN0244CG0020 and UNPIN0640CG0010) or (UNPIN1008CG0010 and UNPIN0004CG0250) or (UNPIN1446CG0010)

Subsystem: complex N-linked glycan biosynthesis (vertebrates)